Fatty acid degradation - Sulfuriferula sp. AH1
KEGG pathway sulf00071
Organism: Sulfuriferula sp. AH1 (Prokaryotes > Bacteria > Betaproteobacteria > Sulfuriferula)
Genes are placed on KEGG's reference pathway by orthology. The organism may not use every step.
Class: Metabolism > Lipid metabolism

## Reactions
  Hexadecanoic acid <=> Palmitoyl-CoA. ATP + Hexadecanoic acid + CoA <=> AMP + Palmitoyl-CoA + Diphosphate (R01280, EC 6.2.1.3). Catalysed by long-chain-fatty-acid---CoA ligase: CAP31_12695.
  Acyl-carrier protein + Long-chain fatty acid <=> Long-chain acyl-[acyl-carrier protein]. ATP + Long-chain fatty acid + Acyl-carrier protein <=> AMP + Diphosphate + Long-chain acyl-[acyl-carrier protein] (R01406, EC 6.2.1.20). Catalysed by acyl-[acyl-carrier-protein]-phospholipid O-acyltransferase / long-chain-fatty-acid--[acyl-carrier-protein] ligase: CAP31_10160.
  Primary alcohol <=> Aldehyde. Primary alcohol + NAD+ <=> Aldehyde + NADH + H+ (R00623, EC 1.1.1.1). Catalysed by S-(hydroxymethyl)glutathione dehydrogenase / alcohol dehydrogenase: CAP31_01570.
  Oxidized rubredoxin => Reduced rubredoxin. 2 Reduced rubredoxin + NAD+ + H+ <=> 2 Oxidized rubredoxin + NADH (R02000, EC 1.18.1.1). Catalysed by rubredoxin---NAD+ reductase: CAP31_00410.

## Modules complete in this genome
  beta-Oxidation, acyl-CoA synthesis (M00086)
